A KEGG organism pathway
Organism: Providencia heimbachae (Prokaryotes > Bacteria > Enterobacteria > Providencia)
The steps and any description are KEGG's general ones. This genome's genes are matched to them by orthology.

Genes
* pnp (NCTC12003_03615): polyribonucleotide nucleotidyltransferase [K00962; EC 2.7.7.8]
* ruvC (NCTC12003_02178): crossover junction endodeoxyribonuclease RuvC [K01159; EC 3.1.21.10]
* dnaB (NCTC12003_00539): replicative DNA helicase [K02314; EC 5.6.2.3]
* dnaG (NCTC12003_03137): DNA primase [K02316; EC 2.7.7.101]
* polA (NCTC12003_00354): DNA polymerase I [K02335; EC 2.7.7.7]
* dnaE (NCTC12003_03041): DNA polymerase III subunit alpha [K02337; EC 2.7.7.7]
* dnaN (NCTC12003_00002): DNA polymerase III subunit beta [K02338; EC 2.7.7.7]
* holC (NCTC12003_03580): DNA polymerase III subunit chi [K02339; EC 2.7.7.7]
* holA (NCTC12003_02988): DNA polymerase III subunit delta [K02340; EC 2.7.7.7]
* holB (NCTC12003_01670): DNA polymerase III subunit delta' [K02341; EC 2.7.7.7]
* dnaQ (NCTC12003_00785): DNA polymerase III subunit epsilon [K02342; EC 2.7.7.7]
* dnaX (NCTC12003_01065): DNA polymerase III subunit gamma/tau [K02343; EC 2.7.7.7]
* holD (NCTC12003_00620): DNA polymerase III subunit psi [K02344; EC 2.7.7.7]
* holE (NCTC12003_01851): DNA polymerase III subunit theta [K02345; EC 2.7.7.7]
* priB (NCTC12003_03668): primosomal replication protein N [K02686]
* ssb (NCTC12003_00543): single-strand DNA-binding protein [K03111]
* topB (NCTC12003_01888): DNA topoisomerase III [K03169; EC 5.6.2.1]
* sbcC (NCTC12003_00712): DNA repair protein SbcC/Rad50 [K03546]
* sbcD (NCTC12003_00713): DNA repair protein SbcD/Mre11 [K03547]
* ruvA (NCTC12003_02177): holliday junction DNA helicase RuvA [K03550]
* ruvB (NCTC12003_02176): holliday junction DNA helicase RuvB [K03551; EC 5.6.2.4]
* recA (NCTC12003_00903): recombination protein RecA [K03553]
* recX (NCTC12003_00474): regulatory protein [K03565]
* recD_1 (NCTC12003_02004): exodeoxyribonuclease V alpha subunit [K03581; EC 3.1.11.5]
* recD_2 (NCTC12003_03085): exodeoxyribonuclease V alpha subunit [K03581; EC 3.1.11.5]
* recB (NCTC12003_03086): exodeoxyribonuclease V beta subunit [K03582; EC 3.1.11.5]
* recC (NCTC12003_03088): exodeoxyribonuclease V gamma subunit [K03583; EC 3.1.11.5]
* recO (NCTC12003_01410): DNA repair protein RecO (recombination protein O) [K03584]
* recF (NCTC12003_00003): DNA replication and repair protein RecF [K03629]
* recN (NCTC12003_01390): DNA repair protein RecN (Recombination protein N) [K03631]
* recQ_1 (NCTC12003_00040): ATP-dependent DNA helicase RecQ [K03654; EC 5.6.2.4]
* recQ_2 (NCTC12003_03696): ATP-dependent DNA helicase RecQ [K03654; EC 5.6.2.4]
* recG (NCTC12003_00319): ATP-dependent DNA helicase RecG [K03655; EC 5.6.2.4]
* uvrD_1 (NCTC12003_02280): ATP-dependent DNA helicase UvrD/PcrA/SRS2 [K03657; EC 5.6.2.4]
* uvrD_2 (NCTC12003_03708): ATP-dependent DNA helicase UvrD/PcrA/SRS2 [K03657; EC 5.6.2.4]
* priA (NCTC12003_03843): primosomal protein N' (replication factor Y) (superfamily II helicase) [K04066; EC 5.6.2.4]
* priC (NCTC12003_01063): primosomal replication protein N'' [K04067]
* recR (NCTC12003_01067): recombination protein RecR [K06187]
* recJ (NCTC12003_01303): single-stranded-DNA-specific exonuclease [K07462; EC 3.1.-.-]

The pathway described above: Homologous recombination - Providencia heimbachae
KEGG pathway phei03440
Class: Genetic Information Processing > Replication and repair

Homologous recombination (HR) is essential for the accurate repair of DNA double-strand breaks (DSBs), potentially lethal lesions. HR takes place in the late S-G2 phase of the cell cycle and involves the generation of a single-stranded region of DNA, followed by strand invasion, formation of a Holliday junction, DNA synthesis using the intact strand as a template, branch migration and resolution. It is investigated that RecA/Rad51 family proteins play a central role. The breast cancer susceptibility protein Brca2 and the RecQ helicase BLM (Bloom syndrome mutated) are tumor suppressors that maintain genome integrity, at least in part, through HR.
